# Amino acid metabolism > biosynthesis > aspartate family > asparagine > asparagine aminotransaminase

Organism: Saccharum spontaneum
Source: MapMan bin assignment (PLAZA 5.0)

Genes assigned to this bin (7):
- Sspon.06G0019520-1B
- Sspon.06G0001420-3C
- Sspon.06G0001420-4D
- Sspon.06G0001420-2P
- Sspon.06G0001420-1A
- Sspon.06G0001420-1P
- Sspon.06G0001420-2B

Identifier: 4.1.2.1.3
Parent bin: Amino acid metabolism > biosynthesis > aspartate family > asparagine
